Organism: Petrimonas mucosa ING2-E5A, genome GCF_900095795.1 (Bacteroidota); 11 of 11 orthologous groups of one pathway present.

- MurA, UDP-N-acetylglucosamine enolpyruvyl transferase (COG0766; EC 2.5.1.7): ING2E5A_RS05040 (WP_071136466.1, 434 aa)
  phosphoenolpyruvate + UDP-N-acetyl-alpha-D-glucosamine = UDP-N-acetyl-3-O-(1-carboxyvinyl)-alpha-D-glucosamine + phosphate
- MurB, UDP-N-acetylmuramate dehydrogenase (COG0812; 1.3.1.98): ING2E5A_RS05045 (WP_071136467.1, 332 aa)
  UDP-N-acetyl-alpha-D-muramate + NADP(+) = UDP-N-acetyl-3-O-(1-carboxyvinyl)-alpha-D-glucosamine + NADPH + H(+)
- MurC, UDP-N-acetylmuramate-alanine ligase (COG0773; EC 6.3.2.8): ING2E5A_RS12405 (WP_071138356.1, 456 aa)
  UDP-N-acetyl-alpha-D-muramate + L-alanine + ATP = UDP-N-acetyl-alpha-D-muramoyl-L-alanine + ADP + phosphate + H(+)
- MurD, UDP-N-acetylmuramoylalanine-D-glutamate ligase (COG0771; EC 6.3.2.9): ING2E5A_RS12420 (WP_071137672.1, 445 aa)
  UDP-N-acetyl-alpha-D-muramoyl-L-alanine + D-glutamate + ATP = UDP-N-acetyl-alpha-D-muramoyl-L-alanyl-D-glutamate + ADP + phosphate + H(+)
- MurE, UDP-N-acetylmuramyl tripeptide synthase (COG0769; EC 6.3.2.13): ING2E5A_RS12430 (WP_071138358.1, 492 aa)
  UDP-N-acetyl-alpha-D-muramoyl-L-alanyl-D-glutamate + meso-2,6-diaminopimelate + ATP = UDP-N-acetyl-alpha-D-muramoyl-L-alanyl-gamma-D-glutamyl-meso-2,6-diaminopimelate + ADP + phosphate + H(+)
- MurF, UDP-N-acetylmuramyl pentapeptide synthase (COG0770; EC 6.3.2.10): ING2E5A_RS12065 (WP_071137613.1, 437 aa), ING2E5A_RS12675 (WP_071137717.1, 822 aa)
  UDP-N-acetyl-alpha-D-muramoyl-L-alanyl-gamma-D-glutamyl-L-lysine + D-alanyl-D-alanine + ATP = UDP-N-acetyl-alpha-D-muramoyl-L-alanyl-gamma-D-glutamyl-L-lysyl-D-alanyl-D-alanine + ADP + phosphate + H(+)
- Rfe, UDP-N-acetylmuramyl pentapeptide phosphotransferase/UDP-N-acetylglucosamine-1-phosphate transferase (COG0472; EC 2.7.8.13): ING2E5A_RS12425 (WP_071137673.1, 419 aa), ING2E5A_RS13715 (WP_071138380.1, 320 aa)
  UDP-N-acetyl-alpha-D-muramoyl-L-alanyl-gamma-D-glutamyl-L-lysyl-D-alanyl-D-alanine + di-trans,octa-cis-undecaprenyl phosphate = Mur2Ac(oyl-L-Ala-gamma-D-Glu-L-Lys-D-Ala-D-Ala)-di-trans,octa-cis-undecaprenyl diphosphate + UMP
- MurG, UDP-N-acetylglucosamine:LPS N-acetylglucosamine transferase (COG0707; EC 2.4.1.227): ING2E5A_RS12410 (WP_071137671.1, 372 aa)
  Mur2Ac(oyl-L-Ala-gamma-D-Glu-L-Lys-D-Ala-D-Ala)-di-trans,octa-cis-undecaprenyl diphosphate + UDP-N-acetyl-alpha-D-glucosamine = beta-D-GlcNAc-(1->4)-Mur2Ac(oyl-L-Ala-gamma-D-Glu-L-Lys-D-Ala-D-Ala)-di-trans,octa-cis-undecaprenyl diphosphate + UDP + H(+)
- MurI, Glutamate racemase (COG0796; EC 5.1.1.3): ING2E5A_RS12765 (WP_071137734.1, 285 aa)
  L-glutamate = D-glutamate
- DdlA, D-alanine-D-alanine ligase (COG1181; EC 6.3.2.4): ING2E5A_RS10705 (WP_071137390.1, 327 aa)
  2 D-alanine + ATP = D-alanyl-D-alanine + ADP + phosphate + H(+)
- Alr, Alanine racemase (COG0787; EC 5.1.1.1): ING2E5A_RS12675 (WP_071137717.1, 822 aa)
  L-alanine = D-alanine

Pathway or system: Mureine biosynthesis.
